Organism: Antricoccus suffuscus. Proteins placed by automatic annotation (unreviewed entries).

Other members. Genes: CLV47_101524 (A0A2T1A7S9)

Pathway: glycosylphosphatidylinositol-anchor biosynthesis (glycolipid biosynthesis) in Antricoccus suffuscus.
